lysine degradation II

Organism: Zea mays CML333
Source: MaizeGDB_E2P2_CML333 E2P2 pathway table (computationally predicted pathway/genome database)

Identifier: LYSINE-DEG2-PWY
Synonyms: lysine degradation I
Pathway class: L-lysine Degradation
Evidence in the reference record: experimental
References: PMID 14576281

Summary (from the reference record of this pathway):
In plants, the essential amino acid lysine is catabolized via the alpha-amino adipate pathway. The lysine catabolism pathway is an important route for balancing lysine levels, mostly because high level lysine is toxic to plants. In Arabidopsis, a bifunctional gene encodes the first two enzymes of the pathway, lysine-ketoglutarate reductase (LKR) and saccharopine dehydrogenase (SDH). The LKR/SDH activity was up-regulated by the plant hormone ABA and by sugar starvation which suggested a role of lysine catabolism in the regulation of carbon/nitrogen partitioning [PMID 14576281].

Reactions in order:
1. L-lysine + 2-oxoglutarate + NADPH + H+ => H2O + NADP+ + L-saccharopine (EC 1.5.1.8; 1.5.1.8-RXN)
   no enzyme is linked to this step in the database
2. L-saccharopine + H2O + NAD+ => L-glutamate + (S)-2-amino-6-oxohexanoate + NADH + H+ (EC 1.5.1.9; 1.5.1.9-RXN)
   enzyme: saccharopine dehydrogenase (NAD(+), L-glutamate-forming), encoded by Zm00026ab048200, Zm00026ab195000, Zm00026ab229860
3. H2O + (S)-2-amino-6-oxohexanoate + NAD+ => 2 H+ + L-2-aminoadipate + NADH (EC 1.2.1.31; ALLYSINE-DEHYDROG-RXN)
   enzyme: L-aminoadipate-semialdehyde dehydrogenase, encoded by Zm00026ab382040
4. L-2-aminoadipate + 2-oxoglutarate => L-glutamate + 2-oxoadipate (EC 2.6.1.39; 2-AMINOADIPATE-AMINOTRANSFERASE-RXN)
   no enzyme is linked to this step in the database
5. 2-oxoadipate + NAD+ + coenzyme A => CO2 + NADH + glutaryl-CoA (EC 1.2.1; 2-KETO-ADIPATE-DEHYDROG-RXN)
   no enzyme is linked to this step in the database
6. glutaryl-CoA + an oxidized electron-transfer flavoprotein + H+ <=> (E)-glutaconyl-CoA + a reduced electron-transfer flavoprotein (GLUTARYL-COA-DEHYDROG-RXN)
   no enzyme is linked to this step in the database
7. (E)-glutaconyl-CoA + H+ => CO2 + crotonyl-CoA (EC 4.1.1.70; GLUTACONYL-COA-DECARBOXYLASE-RXN)
   no enzyme is linked to this step in the database
8. crotonyl-CoA + H2O <=> (3R)-3-hydroxybutanoyl-CoA (EC 4.2.1.55; 3-HYDROXBUTYRYL-COA-DEHYDRATASE-RXN)
   no enzyme is linked to this step in the database
9. (3R)-3-hydroxybutanoyl-CoA + NAD+ => acetoacetyl-CoA + NADH + H+ (EC 1.1.1.36; BHBDCLOS-RXN)
   no enzyme is linked to this step in the database
10. acetoacetyl-CoA + coenzyme A <=> 2 acetyl-CoA (EC 2.3.1.16, 2.3.1.9; ACETYL-COA-ACETYLTRANSFER-RXN)
   enzyme: acetyl-CoA C-acyltransferase, encoded by Zm00026ab149080, Zm00026ab161510, Zm00026ab177050, Zm00026ab224890, Zm00026ab261790, Zm00026ab313370

Genes (10): Zm00026ab048200, Zm00026ab195000, Zm00026ab229860, Zm00026ab382040, Zm00026ab149080, Zm00026ab161510, Zm00026ab177050, Zm00026ab224890, Zm00026ab261790, Zm00026ab313370
